Urea cycle in Thamnophis sirtalis

Class: Nitrogen metabolism. Proteins placed by automatic annotation (unreviewed entries).

Sub-pathway: L-ornithine and urea from L-arginine
Step 1 of 1: arginase (EC 3.5.3.1). Genes: ARG2 (A0A6I9XQD3)
  L-arginine + H2O = urea + L-ornithine [RHEA:20569]

Not placed at a step:
Other members. Genes: LOC106544505 (A0A6I9XKE5), ASS1 (A0A6I9Z259)
